Protein lipoylation via endogenous pathway in Poecilia formosa

Class: Protein modification. Proteins placed by automatic annotation (unreviewed entries).

Sub-pathway: protein N(6)-(lipoyl)lysine from octanoyl-[acyl-carrier-protein]
Step 1 of 2: lipoyl(octanoyl) transferase (EC 2.3.1.181). Genes: ENSPFOG00000010535.1 (A0A087XXJ6)
  octanoyl-[ACP] + L-lysyl-[protein] = N(6)-octanoyl-L-lysyl-[protein] + holo-[ACP] + H(+) [RHEA:17665]
Step 2 of 2: lipoyl synthase (EC 2.8.1.8). Genes: LIAS (A0A087XX58)
  [[Fe-S] cluster scaffold protein carrying a second [4Fe-4S](2+) cluster] + N(6)-octanoyl-L-lysyl-[protein] + 2 oxidized [2Fe-2S]-[ferredoxin] + 2 S-adenosyl-L-methionine + 4 H(+) = [[Fe-S] cluster scaffold protein] + N(6)-[(R)-dihydrolipoyl]-L-lysyl-[protein] + 4 Fe(3+) + 2 hydrogen sulfide + 2 5'-deoxyadenosine + 2 L-methionine + 2 reduced [2Fe-2S]-[ferredoxin] [RHEA:16585]
